MapMan bin: Protein modification > lipidation > Cys-linked S-acylation > palmitoyl-protein thioesterase (PPT)
Species: Manihot esculenta
Database: MapMan bin assignment (MapMan store resource 540)
Identifier: 18.3.3.8
Parent bin: Protein modification > lipidation > Cys-linked S-acylation

Genes assigned to this bin (2):
- LOC110615142 (palmitoyl-protein thioesterase 1)
- LOC110629331 (palmitoyl-protein thioesterase 1)
